A KEGG organism pathway
Organism: Roseivirga spongicola (Prokaryotes > Bacteria > Bacteroidota > Roseivirga)
Projected from a reference pathway through KEGG orthologs, so not all of it need apply to this organism.

[Genes]
  rpsA (T7867_19135): 30S ribosomal protein S1 [K02945]
  rpsB (T7867_01955): 30S ribosomal protein S2 [K02967]
  rpsC (T7867_10205): 30S ribosomal protein S3 [K02982]
  rpsD (T7867_10305): 30S ribosomal protein S4 [K02986]
  rpsE (T7867_10260): 30S ribosomal protein S5 [K02988]
  rpsF (T7867_12430): 30S ribosomal protein S6 [K02990]
  rpsG (T7867_10160): 30S ribosomal protein S7 [K02992]
  rpsH (T7867_10245): 30S ribosomal protein S8 [K02994]
  rpsI (T7867_01960): 30S ribosomal protein S9 [K02996]
  rpsJ (T7867_10170): 30S ribosomal protein S10 [K02946]
  rpsK (T7867_10300): 30S ribosomal protein S11 [K02948]
  rpsL (T7867_10155): 30S ribosomal protein S12 [K02950]
  rpsM (T7867_10295): 30S ribosomal protein S13 [K02952]
  rpsN (T7867_10240): 30S ribosomal protein S14 [K02954]
  rpsO (T7867_15010): 30S ribosomal protein S15 [K02956]
  T7867_03430: 30S ribosomal protein S16 [K02959]
  rpsQ (T7867_10220): 30S ribosomal protein S17 [K02961]
  rpsR (T7867_12425): 30S ribosomal protein S18 [K02963]
  rpsS (T7867_10195): 30S ribosomal protein S19 [K02965]
  rpsT (T7867_08750): 30S ribosomal protein S20 [K02968]
  rpsU (T7867_07120): 30S ribosomal protein S21 [K02970]
  rplA (T7867_10120): 50S ribosomal protein L1 [K02863]
  rplB (T7867_10190): 50S ribosomal protein L2 [K02886]
  rplC (T7867_10175): 50S ribosomal protein L3 [K02906]
  rplD (T7867_10180): 50S ribosomal protein L4 [K02926]
  rplE (T7867_10235): 50S ribosomal protein L5 [K02931]
  rplF (T7867_10250): 50S ribosomal protein L6 [K02933]
  rplL (T7867_10130): 50S ribosomal protein L7/L12 [K02935]
  rplI (T7867_12420): 50S ribosomal protein L9 [K02939]
  rplJ (T7867_10125): 50S ribosomal protein L10 [K02864]
  rplK (T7867_10115): 50S ribosomal protein L11 [K02867]
  rplM (T7867_01965): 50S ribosomal protein L13 [K02871]
  rplN (T7867_10225): 50S ribosomal protein L14 [K02874]
  rplO (T7867_10270): 50S ribosomal protein L15 [K02876]
  rplP (T7867_10210): 50S ribosomal protein L16 [K02878]
  rplQ (T7867_10315): 50S ribosomal protein L17 [K02879]
  rplR (T7867_10255): 50S ribosomal protein L18 [K02881]
  rplS (T7867_03415): 50S ribosomal protein L19 [K02884]
  rplT (T7867_14990): 50S ribosomal protein L20 [K02887]
  rplU (T7867_04590): 50S ribosomal protein L21 [K02888]
  rplV (T7867_10200): 50S ribosomal protein L22 [K02890]
  rplW (T7867_10185): 50S ribosomal protein L23 [K02892]
  rplX (T7867_10230): 50S ribosomal protein L24 [K02895]
  T7867_17695: 50S ribosomal protein L25/general stress protein Ctc [K02897]
  rpmA (T7867_04595): 50S ribosomal protein L27 [K02899]
  rpmB (T7867_08905): 50S ribosomal protein L28 [K02902]
  rpmC (T7867_10215): 50S ribosomal protein L29 [K02904]
  rpmD (T7867_10265): 50S ribosomal protein L30 [K02907]
  T7867_05015: type B 50S ribosomal protein L31 [K02909]
  rpmF (T7867_19480): 50S ribosomal protein L32 [K02911]
  rpmG (T7867_08840): 50S ribosomal protein L33 [K02913]
  rpmH (T7867_11165): 50S ribosomal protein L34 [K02914]
  rpmI (T7867_14985): 50S ribosomal protein L35 [K02916]
  ykgO (T7867_10290): type B 50S ribosomal protein L36 [K02919]

Name of this pathway: Ribosome - Roseivirga spongicola
KEGG pathway rsr03010
Class: Genetic Information Processing > Translation
